Organism: Neisseria zalophi. Proteins placed by automatic annotation (unreviewed entries).

Sub-pathway: fumarate from succinate (eukaryal route)
Step 1 of 1: succinate dehydrogenase (EC 1.3.5.1). Genes: D0T92_03855 (A0A5J6PTA2)
  a quinone + succinate = fumarate + a quinol [RHEA:40523]

Sub-pathway: (S)-malate from fumarate
Step 1 of 1: fumarate hydratase (EC 4.2.1.2). Genes: fumC (D0T92_02850, A0A5J6PS35)
  (S)-malate = fumarate + H2O [RHEA:12460]

Sub-pathway: isocitrate from oxaloacetate
Step 1 of 2: citrate synthase (unknown stereospecificity) (EC 2.3.3.16); citrate (Si)-synthase (EC 2.3.3.1). Genes: gltA (D0T92_03840, A0A5J6PXW9)
  oxaloacetate + acetyl-CoA + H2O = citrate + CoA + H(+) [RHEA:16845]
Step 1 of 2: citrate synthase (unknown stereospecificity) (EC 2.3.3.16); citrate (Si)-synthase (EC 2.3.3.1); 2-methylcitrate synthase (EC 2.3.3.5). Genes: D0T92_09585 (A0A5J6PX21)
  oxaloacetate + acetyl-CoA + H2O = citrate + CoA + H(+) [RHEA:16845]
  propanoyl-CoA + oxaloacetate + H2O = (2S,3S)-2-methylcitrate + CoA + H(+) [RHEA:23780]
Step 2 of 2: aconitate hydratase (EC 4.2.1.3); 2-methylisocitrate dehydratase (EC 4.2.1.99). Genes: acnB (D0T92_04330, A0A5J6PT62)
  citrate = D-threo-isocitrate [RHEA:10336]
  (2S,3R)-3-hydroxybutane-1,2,3-tricarboxylate = 2-methyl-cis-aconitate + H2O [RHEA:17941]

Not placed at a step:
Other members. Genes: sdhD (D0T92_03860, A0A5J6PTR9)

Pathway: tricarboxylic acid cycle (carbohydrate metabolism) in Neisseria zalophi.
